Pathway: Galactose metabolism - Glaciihabitans sp. INWT7
KEGG pathway gln00052
Organism: Glaciihabitans sp. INWT7 (Prokaryotes > Bacteria > Actinomycetota > Glaciihabitans)
Derived from the reference map by orthology, which does not show that the pathway is active here.
Class: Metabolism > Carbohydrate metabolism

Galactose degradation, Leloir pathway, galactose => alpha-D-glucose-1P (module M00632, complete in this genome):
Step 1: D-Galactose <=> alpha-D-Galactose (R10619, EC 5.1.3.3). Catalysed by aldose 1-epimerase: F1C58_13695.
Step 2: alpha-D-Galactose => alpha-D-Galactose 1-phosphate. ATP + alpha-D-Galactose <=> ADP + alpha-D-Galactose 1-phosphate (R01092, EC 2.7.1.6). Catalysed by galactokinase: galK (F1C58_13710).
Step 3: alpha-D-Galactose 1-phosphate + UDP-glucose <=> UDP-alpha-D-galactose + D-Glucose 1-phosphate. UDP-glucose + alpha-D-Galactose 1-phosphate <=> D-Glucose 1-phosphate + UDP-alpha-D-galactose (R00955, EC 2.7.7.12). Catalysed by UDPglucose--hexose-1-phosphate uridylyltransferase: galT (F1C58_13705).
Step 4: UDP-alpha-D-galactose <=> UDP-glucose. UDP-glucose <=> UDP-alpha-D-galactose (R00291, EC 5.1.3.2). Catalysed by UDP-glucose 4-epimerase: F1C58_02995, galE (F1C58_03125), F1C58_02600.

Further reactions:
D-Galactonate => 2-Dehydro-3-deoxy-D-galactonate. D-Galactonate <=> 2-Dehydro-3-deoxy-D-galactonate + H2O (R03033, EC 4.2.1.6). Catalysed by galactonate dehydratase: F1C58_04260.
D-Tagatose 6-phosphate <=> D-Tagatose 1,6-bisphosphate. D-Tagatose 6-phosphate + ATP <=> D-Tagatose 1,6-bisphosphate + ADP (R03236, EC 2.7.1.11). Catalysed by ATP-dependent phosphofructokinase / diphosphate-dependent phosphofructokinase: F1C58_00490.
Lactose => alpha-D-Glucose + D-Galactose. Lactose + H2O <=> alpha-D-Glucose + D-Galactose (R01678, EC 3.2.1.23). Catalysed by beta-galactosidase: F1C58_11640.
alpha-D-Glucose <=> alpha-D-Glucose 6-phosphate. ATP + alpha-D-Glucose <=> ADP + alpha-D-Glucose 6-phosphate (R01786, EC 2.7.1.2). Catalysed by glucokinase: F1C58_05835; glucokinase: F1C58_13795, F1C58_06625.
Galactan => D-Galactose. Galactan + H2O <=> D-Galactose + Galactan (R01105, EC 3.2.1.23). Catalysed by beta-galactosidase: F1C58_11640.
alpha-D-Galactosyl-(1->3)-1D-myo-inositol <=> D-Galactose + myo-Inositol. alpha-D-Galactosyl-(1->3)-1D-myo-inositol + H2O <=> myo-Inositol + D-Galactose (R01194, EC 3.2.1.22). Catalysed by alpha-galactosidase: F1C58_00290; alpha-galactosidase: F1C58_11590.
Raffinose => Sucrose. Raffinose + H2O <=> D-Galactose + Sucrose (R01103, EC 3.2.1.22). Catalysed by alpha-galactosidase: F1C58_00290; alpha-galactosidase: F1C58_11590.
Sucrose => D-Glucose + D-Fructose. Sucrose + H2O <=> D-Fructose + D-Glucose (R00801, EC 3.2.1.10, 3.2.1.20, 3.2.1.26). Catalysed by oligo-1,6-glucosidase: F1C58_09795; alpha-glucosidase: F1C58_01505, F1C58_01515; beta-fructofuranosidase: F1C58_04125.
Raffinose => Melibiose. Raffinose + H2O <=> Melibiose + D-Fructose (R02410, EC 3.2.1.26). Catalysed by beta-fructofuranosidase: F1C58_04125.
Melibiose => D-Galactose + D-Glucose. Melibiose + H2O <=> D-Galactose + D-Glucose (R01101, EC 3.2.1.22). Catalysed by alpha-galactosidase: F1C58_00290; alpha-galactosidase: F1C58_11590.
Stachyose => D-Galactose + Raffinose. Stachyose + H2O <=> Raffinose + D-Galactose (R03634, EC 3.2.1.22). Catalysed by alpha-galactosidase: F1C58_00290; alpha-galactosidase: F1C58_11590.
Stachyose => D-Gal alpha 1->6D-Gal alpha 1->6D-Glucose. Stachyose + H2O <=> D-Gal alpha 1->6D-Gal alpha 1->6D-Glucose + D-Fructose (R03635, EC 3.2.1.26). Catalysed by beta-fructofuranosidase: F1C58_04125.
D-Gal alpha 1->6D-Gal alpha 1->6D-Glucose => Melibiose + D-Galactose. D-Gal alpha 1->6D-Gal alpha 1->6D-Glucose + H2O <=> D-Galactose + Melibiose (R05549, EC 3.2.1.22). Catalysed by alpha-galactosidase: F1C58_00290; alpha-galactosidase: F1C58_11590.
D-Glucose 1-phosphate <=> UDP-glucose. UTP + D-Glucose 1-phosphate <=> Diphosphate + UDP-glucose (R00289, EC 2.7.7.9). Catalysed by UTP--glucose-1-phosphate uridylyltransferase: galU (F1C58_13150).
D-Glucose 1-phosphate <=> alpha-D-Glucose 6-phosphate (R00959, EC 5.4.2.2). Catalysed by phosphoglucomutase: F1C58_00880.
3-beta-D-Galactosyl-sn-glycerol <=> Glycerol + D-Galactose. 3-beta-D-Galactosyl-sn-glycerol + H2O <=> D-Galactose + Glycerol (R01104, EC 3.2.1.22). Catalysed by alpha-galactosidase: F1C58_00290; alpha-galactosidase: F1C58_11590.
Epimelibiose <=> D-Mannose + D-Galactose. Epimelibiose + H2O <=> D-Mannose + D-Galactose (R01329, EC 3.2.1.22). Catalysed by alpha-galactosidase: F1C58_00290; alpha-galactosidase: F1C58_11590.
Melibiitol <=> D-Sorbitol + D-Galactose. Melibiitol + H2O <=> D-Sorbitol + D-Galactose (R02926, EC 3.2.1.22). Catalysed by alpha-galactosidase: F1C58_00290; alpha-galactosidase: F1C58_11590.

Modules complete in this genome:
Galactose degradation, Leloir pathway, galactose => alpha-D-glucose-1P (M00632)
UDP-Gal biosynthesis, Gal => UDP-Gal (M00554)
